Organism: Chitinophaga parva. Proteins placed by automatic annotation (unreviewed entries).

Member: acyl phosphate:glycerol-3-phosphate acyltransferase (EC 2.3.1.275). Genes: plsY (DCC81_09260, A0A2T7BPL8)
  an acyl phosphate + sn-glycerol 3-phosphate = a 1-acyl-sn-glycero-3-phosphate + phosphate [RHEA:34075]
Member: phosphate acyltransferase (EC 2.3.1.274). Genes: plsX (DCC81_24055, A0A2T7BBB4)
  a fatty acyl-[ACP] + phosphate = an acyl phosphate + holo-[ACP] [RHEA:42292]

Pathway: phospholipid metabolism (lipid metabolism) in Chitinophaga parva.
